L-valine biosynthesis in Vibrio navarrensis

Class: Amino-acid biosynthesis. Proteins placed by automatic annotation (unreviewed entries).

Sub-pathway: L-valine from pyruvate
Step 1 of 4: acetolactate synthase (EC 2.2.1.6). Genes: EA26_00795 (A0A099LP20), EA26_02715 (A0A099LRK1), ilvH (EA26_02720, A0A099MCF4)
  2 pyruvate + H(+) = (2S)-2-acetolactate + CO2 [RHEA:25249]
Step 2 of 4: ketol-acid reductoisomerase (NADP(+)) (EC 1.1.1.86); ketol-acid reductoisomerase [NAD(P)(+)] (EC 1.1.1.383). Genes: ilvC (EA26_00980, A0A099M8G5)
  (2R)-2,3-dihydroxy-3-methylbutanoate + NADP(+) = (2S)-2-acetolactate + NADPH + H(+) [RHEA:22068]
  (2R,3R)-2,3-dihydroxy-3-methylpentanoate + NADP(+) = (S)-2-ethyl-2-hydroxy-3-oxobutanoate + NADPH + H(+) [RHEA:13493]
Step 3 of 4: dihydroxy-acid dehydratase (EC 4.2.1.9). Genes: ilvD (EA26_00780, A0A099MFG2)
  (2R)-2,3-dihydroxy-3-methylbutanoate = 3-methyl-2-oxobutanoate + H2O [RHEA:24809]
  (2R,3R)-2,3-dihydroxy-3-methylpentanoate = (S)-3-methyl-2-oxopentanoate + H2O [RHEA:27694]
Step 4 of 4: branched-chain-amino-acid transaminase (EC 2.6.1.42). Genes: ilvE (EA26_00785, A0A099LR73)
  L-isoleucine + 2-oxoglutarate = (S)-3-methyl-2-oxopentanoate + L-glutamate [RHEA:24801]
  L-leucine + 2-oxoglutarate = 4-methyl-2-oxopentanoate + L-glutamate [RHEA:18321]
  L-valine + 2-oxoglutarate = 3-methyl-2-oxobutanoate + L-glutamate [RHEA:24813]
